Organism: Haemonchus contortus. Proteins placed by automatic annotation (unreviewed entries).

Sub-pathway: UMP from uridine
Step 1 of 1: uridine/cytidine kinase (EC 2.7.1.48). Genes: U6PGF3, A0A7I4YX65
  uridine + ATP = UMP + ADP + H(+) [RHEA:16825]
  cytidine + ATP = CMP + ADP + H(+) [RHEA:24674]
Step 1 of 1: uridine/cytidine kinase (EC 2.7.1.48). Genes: A0A7I4YZ16
  cytidine + ATP = CMP + ADP + H(+) [RHEA:24674]
  uridine + ATP = UMP + ADP + H(+) [RHEA:16825]

Pathway: UMP biosynthesis via salvage pathway (pyrimidine metabolism) in Haemonchus contortus.
